A KEGG organism pathway
Organism: Osmerus eperlanus (European smelt) (Eukaryotes > Animals > Fishes > other Teleostei)
The steps and any description are KEGG's general ones. This genome's genes are matched to them by orthology.

## Reaction sequence 1
1) alpha-D-Glucose => alpha-D-Glucose 6-phosphate. ATP + alpha-D-Glucose <=> ADP + alpha-D-Glucose 6-phosphate (R01786, EC 2.7.1.1, 2.7.1.2). Catalysed by hexokinase: 134008497, hk2 (134011826), 134022464, hkdc1 (134022466); glucokinase: gck (134011873). Alternatively: alpha-D-Glucose + ADP <=> alpha-D-Glucose 6-phosphate + AMP (R09085, EC 2.7.1.147). Catalysed by ADP-dependent glucokinase: adpgk2 (134007305), adpgk (134021692).
2) alpha-D-Glucose 6-phosphate <=> D-Fructose 6-phosphate (R13199, EC 5.3.1.9). Catalysed by glucose-6-phosphate isomerase: gpia (134021653), gpib (134028089).
3) D-Fructose 6-phosphate => D-Fructose 1,6-bisphosphate. ATP + D-Fructose 6-phosphate <=> ADP + D-Fructose 1,6-bisphosphate (R00756, EC 2.7.1.11). Catalysed by 6-phosphofructokinase 1: pfkla (134017555), pfkma (134018554), pfkmb (134023598), pfkpa (134034776), 134036999.
4) D-Fructose 1,6-bisphosphate <=> Glycerone phosphate + D-Glyceraldehyde 3-phosphate (R01068, EC 4.1.2.13). Catalysed by fructose-bisphosphate aldolase, class I: aldoaa (134013669), aldoca (134029396), aldoab (134030863), aldob (134032018), aldocb (134040142).
5) Glycerone phosphate <=> D-Glyceraldehyde 3-phosphate. D-Glyceraldehyde 3-phosphate <=> Glycerone phosphate (R01015, EC 5.3.1.1). Catalysed by triosephosphate isomerase (TIM): tpi1b (134023554).
6) D-Glyceraldehyde 3-phosphate <=> 3-Phospho-D-glyceroyl phosphate. D-Glyceraldehyde 3-phosphate + Orthophosphate + NAD+ <=> 3-Phospho-D-glyceroyl phosphate + NADH + H+ (R01061, EC 1.2.1.12). Catalysed by glyceraldehyde 3-phosphate dehydrogenase (phosphorylating): gapdh (134023612), 134040528; glyceraldehyde-3-phosphate dehydrogenase (phosphorylating), spermatogenic: gapdhs (134023420).
7) 3-Phospho-D-glyceroyl phosphate <=> 3-Phospho-D-glycerate. ATP + 3-Phospho-D-glycerate <=> ADP + 3-Phospho-D-glyceroyl phosphate (R01512, EC 2.7.2.3). Catalysed by phosphoglycerate kinase: pgk1 (134013857).
8) 3-Phospho-D-glycerate <=> 2-Phospho-D-glycerate. 2-Phospho-D-glycerate <=> 3-Phospho-D-glycerate (R01518, EC 5.4.2.11). Catalysed by 2,3-bisphosphoglycerate-dependent phosphoglycerate mutase: pgam1b (134016488), 134022084, pgam2 (134038814); bisphosphoglycerate/phosphoglycerate mutase: bpgm (134021384).
9) 2-Phospho-D-glycerate <=> Phosphoenolpyruvate. 2-Phospho-D-glycerate <=> Phosphoenolpyruvate + H2O (R00658, EC 4.2.1.11). Catalysed by enolase 1/2/3: eno1a (134019226), 134023601, eno1b (134026456); enolase 4: eno4 (134022215).
10) Phosphoenolpyruvate => Pyruvate. ATP + Pyruvate <=> ADP + Phosphoenolpyruvate (R00200, EC 2.7.1.40). Catalysed by pyruvate kinase: 134021537, pklr (134023660), pkma (134028461).

## Reaction sequence 2
1) Oxaloacetate => Phosphoenolpyruvate. GTP + Oxaloacetate <=> GDP + Phosphoenolpyruvate + CO2 (R00431, EC 4.1.1.32). Catalysed by phosphoenolpyruvate carboxykinase (GTP): pck1 (134028007), pck2 (134034823). Alternatively: ITP + Oxaloacetate <=> IDP + Phosphoenolpyruvate + CO2 (R00726, EC 4.1.1.32). Catalysed by phosphoenolpyruvate carboxykinase (GTP): pck1, pck2.
2) Phosphoenolpyruvate <=> 2-Phospho-D-glycerate. Reaction R00658 (eno1a, 134023601, eno1b, eno4), as in step 9 of reaction sequence 1.
3) 2-Phospho-D-glycerate <=> 3-Phospho-D-glycerate. Reaction R01518 (pgam1b, 134022084, pgam2, bpgm), as in step 8 of reaction sequence 1.
4) 3-Phospho-D-glycerate <=> 3-Phospho-D-glyceroyl phosphate. Reaction R01512 (pgk1), as in step 7 of reaction sequence 1.
5) 3-Phospho-D-glyceroyl phosphate <=> D-Glyceraldehyde 3-phosphate. Reaction R01061 (gapdh, 134040528, gapdhs), as in step 6 of reaction sequence 1.
6) D-Glyceraldehyde 3-phosphate <=> Glycerone phosphate. Reaction R01015 (tpi1b), as in step 5 of reaction sequence 1.
7) Glycerone phosphate + D-Glyceraldehyde 3-phosphate <=> D-Fructose 1,6-bisphosphate. Reaction R01068 (aldoaa, aldoca, aldoab, aldob, aldocb), as in step 4 of reaction sequence 1.
8) D-Fructose 1,6-bisphosphate => D-Fructose 6-phosphate. D-Fructose 1,6-bisphosphate + H2O <=> D-Fructose 6-phosphate + Orthophosphate (R00762, EC 3.1.3.11). Catalysed by fructose-1,6-bisphosphatase I: fbp1a (134011778), fbp2 (134011789), 134038891.

## Reaction sequence 3
1) Pyruvate + Thiamin diphosphate => 2-(alpha-Hydroxyethyl)thiamine diphosphate. Pyruvate + Thiamin diphosphate <=> 2-(alpha-Hydroxyethyl)thiamine diphosphate + CO2 (R00014, EC 1.2.4.1). Catalysed by pyruvate dehydrogenase E1 component subunit alpha: 134035111; pyruvate dehydrogenase E1 component subunit beta: pdhb (134020150).
2) 2-(alpha-Hydroxyethyl)thiamine diphosphate + Enzyme N6-(lipoyl)lysine <=> [Dihydrolipoyllysine-residue acetyltransferase] S-acetyldihydrolipoyllysine + Thiamin diphosphate (R03270, EC 1.2.4.1). Catalysed by pyruvate dehydrogenase E1 component subunit alpha: 134035111; pyruvate dehydrogenase E1 component subunit beta: pdhb.
3) [Dihydrolipoyllysine-residue acetyltransferase] S-acetyldihydrolipoyllysine <=> Acetyl-CoA + Enzyme N6-(dihydrolipoyl)lysine. Acetyl-CoA + Enzyme N6-(dihydrolipoyl)lysine <=> CoA + [Dihydrolipoyllysine-residue acetyltransferase] S-acetyldihydrolipoyllysine (R02569, EC 2.3.1.12). Catalysed by pyruvate dehydrogenase E2 component (dihydrolipoyllysine-residue acetyltransferase): dlat (134039961).
* Alternative to steps 1-3: Pyruvate => Acetyl-CoA. Pyruvate + CoA + NAD+ <=> Acetyl-CoA + CO2 + NADH + H+ (R00209, EC 1.2.1.104). Catalysed by pyruvate dehydrogenase E1 component subunit alpha: 134035111; pyruvate dehydrogenase E1 component subunit beta: pdhb; dihydrolipoyl dehydrogenase: dldh (134021269); pyruvate dehydrogenase E2 component (dihydrolipoyllysine-residue acetyltransferase): dlat.
4) Enzyme N6-(dihydrolipoyl)lysine <=> Enzyme N6-(lipoyl)lysine. Enzyme N6-(dihydrolipoyl)lysine + NAD+ <=> Enzyme N6-(lipoyl)lysine + NADH + H+ (R07618, EC 1.8.1.4). Catalysed by dihydrolipoyl dehydrogenase: dldh.

## Further reactions
* alpha-D-Glucose <=> beta-D-Glucose (R01602, EC 5.1.3.3). Catalysed by aldose 1-epimerase: galm (134022549).
* beta-D-Glucose => beta-D-Glucose 6-phosphate. ATP + beta-D-Glucose <=> ADP + beta-D-Glucose 6-phosphate (R01600, EC 2.7.1.1, 2.7.1.2). Catalysed by hexokinase: 134008497, hk2, 134022464, hkdc1; glucokinase: gck.
* beta-D-Glucose <=> beta-D-Glucose 6-phosphate. beta-D-Glucose + ADP <=> beta-D-Glucose 6-phosphate + AMP (R09086, EC 2.7.1.147). Catalysed by ADP-dependent glucokinase: adpgk2, adpgk.
* alpha-D-Glucose 6-phosphate => alpha-D-Glucose. alpha-D-Glucose 6-phosphate + H2O <=> alpha-D-Glucose + Orthophosphate (R01788, EC 3.1.3.9). Catalysed by glucose-6-phosphatase: 134009110, g6pc3 (134031163), 134031430, g6pc1a.1 (134031432).
* alpha-D-Glucose 6-phosphate <=> beta-D-Glucose 6-phosphate (R02739, EC 5.3.1.9). Catalysed by glucose-6-phosphate isomerase: gpia, gpib.
* alpha-D-Glucose 6-phosphate <=> beta-D-Fructose 6-phosphate (R02740, EC 5.3.1.9). Catalysed by glucose-6-phosphate isomerase: gpia, gpib.
* 3-Phospho-D-glyceroyl phosphate <=> 2,3-Bisphospho-D-glycerate (R01662, EC 5.4.2.4). Catalysed by bisphosphoglycerate/phosphoglycerate mutase: bpgm.
* 2,3-Bisphospho-D-glycerate <=> 3-Phospho-D-glycerate. 2,3-Bisphospho-D-glycerate + Protein histidine <=> 3-Phospho-D-glycerate + Protein N(tau)-phospho-L-histidine (R01516, EC 5.4.2.11). Catalysed by bisphosphoglycerate/phosphoglycerate mutase: bpgm.
* 2,3-Bisphospho-D-glycerate => 2-Phospho-D-glycerate. 2,3-Bisphospho-D-glycerate + H2O <=> 2-Phospho-D-glycerate + Orthophosphate (R09532, EC 3.1.3.80). Catalysed by multiple inositol-polyphosphate phosphatase / 2,3-bisphosphoglycerate 3-phosphatase: 134022336, minpp1b (134031592).
* Acetate => Acetyl-CoA. ATP + Acetate + CoA <=> AMP + Diphosphate + Acetyl-CoA (R00235, EC 6.2.1.1). Catalysed by acetyl-CoA synthetase: acss2 (134018440), acss1 (134022258), 134025430, acss2l (134036813).
* Acetaldehyde <=> Acetate. Acetaldehyde + NAD+ + H2O <=> Acetate + NADH + H+ (R00710, EC 1.2.1.3). Catalysed by aldehyde dehydrogenase (NAD+): aldh16a1 (134009054), 134023437, 134029259, 134029494, aldh3a2b (134039728); aldehyde dehydrogenase family 9 member A1: 134012841, aldh9a1b (134036045); aldehyde dehydrogenase family 7 member A1: aldh7a1 (134038452).
* Acetaldehyde <=> Acetate. Acetaldehyde + NADP+ + H2O <=> Acetate + NADPH + H+ (R00711, EC 1.2.1.5). Catalysed by aldehyde dehydrogenase (NAD(P)+): aldh3b1 (134011734), aldh3b4 (134015304).
* (S)-Lactate <=> Pyruvate. (S)-Lactate + NAD+ <=> Pyruvate + NADH + H+ (R00703, EC 1.1.1.27). Catalysed by L-lactate dehydrogenase: ldha (134021304), 134021393, ldhba (134037497).
* Ethanol <=> Acetaldehyde. Ethanol + NADP+ <=> Acetaldehyde + NADPH + H+ (R00746, EC 1.1.1.2). Catalysed by alcohol dehydrogenase (NADP+): akr1a1a (134011897), akr1a1b (134012842).
* Ethanol <=> Acetaldehyde. Ethanol + NAD+ <=> Acetaldehyde + NADH + H+ (R00754, EC 1.1.1.1). Catalysed by S-(hydroxymethyl)glutathione dehydrogenase / alcohol dehydrogenase: 134027141, adh5 (134032581), 134032596.
* D-Glucose 1-phosphate <=> alpha-D-Glucose 6-phosphate (R00959, EC 5.4.2.2). Catalysed by phosphoglucomutase: pgm1 (134013147), 134036878; phosphoglucomutase / phosphopentomutase: pgm2 (134033991).

This pathway is Glycolysis / Gluconeogenesis - Osmerus eperlanus (European smelt).
KEGG pathway oep00010
Class: Metabolism > Carbohydrate metabolism

## Modules complete in this genome
* Glycolysis, core module involving three-carbon compounds (M00002)
* Gluconeogenesis, oxaloacetate => fructose-6P (M00003)
* Glycolysis (Embden-Meyerhof pathway), glucose => pyruvate (M00001)
* Pyruvate oxidation, pyruvate => acetyl-CoA (M00307)
